A KEGG organism pathway
Organism: Chryseobacterium nepalense (Prokaryotes > Bacteria > Bacteroidota > Chryseobacterium)
Projected from a reference pathway through KEGG orthologs, so not all of it need apply to this organism.

[Genes]
- rpsA (M0D58_17505): 30S ribosomal protein S1 [K02945]
- rpsB (M0D58_09400): 30S ribosomal protein S2 [K02967]
- rpsC (M0D58_13180): 30S ribosomal protein S3 [K02982]
- rpsD (M0D58_13275): 30S ribosomal protein S4 [K02986]
- rpsE (M0D58_13235): 30S ribosomal protein S5 [K02988]
- rpsF (M0D58_03660): 30S ribosomal protein S6 [K02990]
- rpsG (M0D58_13100): 30S ribosomal protein S7 [K02992]
- rpsH (M0D58_13220): 30S ribosomal protein S8 [K02994]
- rpsI (M0D58_09405): 30S ribosomal protein S9 [K02996]
- rpsJ (M0D58_13110): 30S ribosomal protein S10 [K02946]
- rpsK (M0D58_13270): 30S ribosomal protein S11 [K02948]
- rpsL (M0D58_13095): 30S ribosomal protein S12 [K02950]
- rpsM (M0D58_13265): 30S ribosomal protein S13 [K02952]
- rpsN (M0D58_13215): 30S ribosomal protein S14 [K02954]
- rpsO (M0D58_16945): 30S ribosomal protein S15 [K02956]
- M0D58_15240: 30S ribosomal protein S16 [K02959]
- rpsQ (M0D58_13195): 30S ribosomal protein S17 [K02961]
- rpsR (M0D58_03665): 30S ribosomal protein S18 [K02963]
- rpsS (M0D58_13170): 30S ribosomal protein S19 [K02965]
- rpsT (M0D58_12985): 30S ribosomal protein S20 [K02968]
- rpsU (M0D58_08830): 30S ribosomal protein S21 [K02970]
- rplA (M0D58_08725): 50S ribosomal protein L1 [K02863]
- rplB (M0D58_13165): 50S ribosomal protein L2 [K02886]
- rplC (M0D58_13150): 50S ribosomal protein L3 [K02906]
- rplD (M0D58_13155): 50S ribosomal protein L4 [K02926]
- rplE (M0D58_13210): 50S ribosomal protein L5 [K02931]
- rplF (M0D58_13225): 50S ribosomal protein L6 [K02933]
- rplL (M0D58_08715): 50S ribosomal protein L7/L12 [K02935]
- rplI (M0D58_03670): 50S ribosomal protein L9 [K02939]
- rplJ (M0D58_08720): 50S ribosomal protein L10 [K02864]
- rplK (M0D58_08730): 50S ribosomal protein L11 [K02867]
- rplM (M0D58_09410): 50S ribosomal protein L13 [K02871]
- rplN (M0D58_13200): 50S ribosomal protein L14 [K02874]
- rplO (M0D58_13245): 50S ribosomal protein L15 [K02876]
- rplP (M0D58_13185): 50S ribosomal protein L16 [K02878]
- rplQ (M0D58_13285): 50S ribosomal protein L17 [K02879]
- rplR (M0D58_13230): 50S ribosomal protein L18 [K02881]
- rplS (M0D58_04820): 50S ribosomal protein L19 [K02884]
- rplT (M0D58_02735): 50S ribosomal protein L20 [K02887]
- rplU (M0D58_11900): 50S ribosomal protein L21 [K02888]
- rplV (M0D58_13175): 50S ribosomal protein L22 [K02890]
- rplW (M0D58_13160): 50S ribosomal protein L23 [K02892]
- rplX (M0D58_13205): 50S ribosomal protein L24 [K02895]
- M0D58_10360: 50S ribosomal protein L25/general stress protein Ctc [K02897]
- rpmA (M0D58_11905): 50S ribosomal protein L27 [K02899]
- rpmB (M0D58_14875): 50S ribosomal protein L28 [K02902]
- rpmC (M0D58_13190): 50S ribosomal protein L29 [K02904]
- rpmD (M0D58_13240): 50S ribosomal protein L30 [K02907]
- M0D58_09500: type B 50S ribosomal protein L31 [K02909]
- rpmF (M0D58_09260): 50S ribosomal protein L32 [K02911]
- rpmG (M0D58_14870): 50S ribosomal protein L33 [K02913]
- rpmH (M0D58_09225): 50S ribosomal protein L34 [K02914]
- rpmI (M0D58_02740): 50S ribosomal protein L35 [K02916]
- rpmJ (M0D58_13260): 50S ribosomal protein L36 [K02919]
- M0D58_06830: 16S ribosomal RNA [K01977]
- M0D58_09565: 16S ribosomal RNA [K01977]
- M0D58_07645: 16S ribosomal RNA [K01977]
- M0D58_07620: 16S ribosomal RNA [K01977]
- M0D58_14105: 16S ribosomal RNA [K01977]
- M0D58_06815: 23S ribosomal RNA [K01980]
- M0D58_07630: 23S ribosomal RNA [K01980]
- M0D58_14120: 23S ribosomal RNA [K01980]
- M0D58_09550: 23S ribosomal RNA [K01980]
- M0D58_07605: 23S ribosomal RNA [K01980]
- rrf (M0D58_06810): 5S ribosomal RNA [K01985]
- rrf (M0D58_09545): 5S ribosomal RNA [K01985]
- rrf (M0D58_07625): 5S ribosomal RNA [K01985]
- rrf (M0D58_07600): 5S ribosomal RNA [K01985]
- rrf (M0D58_14125): 5S ribosomal RNA [K01985]

Name of this pathway: Ribosome - Chryseobacterium nepalense
KEGG pathway cnp03010
Class: Genetic Information Processing > Translation
